Cytobacillus oceanisediminis YPW-V2

Carbohydrate-active enzymes of this genome, by CAZy family (locus or protein name [GenBank protein]).
Taxonomy ID: 665099
Lineage: cellular organisms; Bacteria; Bacillati; Bacillota; Bacilli; Caryophanales; Bacillaceae; Cytobacillus
Glycoside Hydrolases (GH) in 31 proteins; GlycosylTransferases (GT) in 39 proteins; Carbohydrate Esterases (CE) in 13 proteins; Carbohydrate-Binding Modules (CBM) in 33 proteins

GH1
  IIE26_11755 (AscB) [QOK29283.1]
GH3
  IIE26_12695 [QOK29449.1]
GH4
  IIE26_23890 [QOK26607.1]
  IIE26_08910 [QOK28763.1]
GH13
  IIE26_02090 [QOK27483.1]
  IIE26_20950 [QOK26120.1]
  IIE26_02835 (TreC) [QOK27619.1]
  IIE26_02830 [QOK27618.1]
  IIE26_06135 [QOK28242.1]
GH18
  IIE26_07095 [QOK28418.1]
  IIE26_07395 [QOK28473.1]
GH18+CE4+GT2
  IIE26_11740 [QOK29280.1]
GH23
  IIE26_02420 [QOK27543.1]
  IIE26_06105 [QOK28237.1]
GH31+CBM32
  IIE26_05820 [QOK28184.1]
GH32
  IIE26_21105 [QOK26150.1]
GH43+CBM91
  IIE26_06085 [QOK28233.1]
GH170
  IIE26_18725 [QOK29780.1]
GH171
  IIE26_12690 [QOK29448.1]
GHnc
  IIE26_17565 [QOK25489.1]
  IIE26_27385 [QOK30093.1]
  IIE26_19530 [QOK29791.1]
  IIE26_08315 [QOK28651.1]
GT2
  IIE26_12330 [QOK29384.1]
  IIE26_06610 [QOK28324.1]
  IIE26_06615 [QOK28325.1]
  IIE26_06600 [QOK28322.1]
  IIE26_14720 [QOK24983.1]
  IIE26_26070 [QOK26978.1]
  IIE26_17515 [QOK29769.1]
  IIE26_17575 [QOK25491.1]
GT4
  IIE26_19280 [QOK25809.1]
  IIE26_10170 [QOK28995.1]
  IIE26_17525 [QOK29770.1]
  IIE26_19565 [QOK25858.1]
  IIE26_06590 [QOK29651.1]
  IIE26_19570 [QOK25859.1]
  IIE26_14085 (BshA) [QOK24862.1]
  IIE26_15230 [QOK25079.1]
  IIE26_19270 [QOK25807.1]
  IIE26_07365 [QOK28469.1]
GT5
  IIE26_17290 (GlgA) [QOK25463.1]
GT27
  IIE26_06635 [QOK28329.1]
GT28
  IIE26_04010 (MurG) [QOK27840.1]
  IIE26_23760 [QOK26581.1]
  IIE26_08135 [QOK28616.1]
GT35
  IIE26_17285 [QOK25462.1]
GT51
  IIE26_01490 [QOK27368.1]
  IIE26_17785 [QOK25530.1]
  IIE26_16790 [QOK29766.1]
  IIE26_20730 [QOK26079.1]
  IIE26_07545 [QOK28503.1]
  IIE26_14010 [QOK24849.1]
GT119
  IIE26_18300 (RodA) [QOK25628.1]
  IIE26_22725 [QOK26405.1]
  IIE26_04005 (SpovE) [QOK27839.1]
  IIE26_03740 [QOK27789.1]
  IIE26_21215 [QOK26169.1]
GT132
  IIE26_19290 [QOK25811.1]
GT133
  IIE26_19575 [QOK25860.1]
GTnc
  IIE26_19285 [QOK25810.1]
CE4
  IIE26_25895 [QOK26946.1]
  IIE26_22445 (PdaB) [QOK26364.1]
  IIE26_00535 (PdaA) [QOK27209.1]
  IIE26_08950 [QOK28771.1]
  IIE26_07340 [QOK28465.1]
  IIE26_04765 [QOK27986.1]
  IIE26_23770 [QOK26583.1]
CE9
  IIE26_18735 (NagA) [QOK25709.1]
  IIE26_05805 (NagA) [QOK28181.1]
CE14
  IIE26_14090 (Bshb1) [QOK24863.1]
CEnc+CE4
  IIE26_17580 [QOK25492.1]
CBM34+GH13
  IIE26_02070 [QOK27479.1]
CBM41+CBM41+CBM48+GH13
  IIE26_13740 (PulA) [QOK24798.1]
  IIE26_20855 [QOK26102.1]
CBM48+GH13
  IIE26_17305 (GlgB) [QOK25466.1]
CBM50
  IIE26_15975 (SafA) [QOK25214.1]
  IIE26_14390 [QOK24920.1]
  IIE26_07765 (SafA) [QOK28545.1]
  IIE26_03460 [QOK27738.1]
  IIE26_05250 [QOK28076.1]
  IIE26_21365 [QOK26190.1]
  IIE26_16120 (SpoviD) [QOK25242.1]
  IIE26_03175 [QOK27684.1]
  IIE26_08970 [QOK28774.1]
  IIE26_03810 [QOK27802.1]
  IIE26_20040 [QOK25945.1]
CBM50+CBM50
  IIE26_20190 [QOK25974.1]
  IIE26_07605 [QOK28515.1]
  IIE26_15175 [QOK25068.1]
  IIE26_14425 [QOK24927.1]
  IIE26_20350 [QOK26006.1]
  IIE26_09195 [QOK28817.1]
CBM50+CBM50+CBM50
  IIE26_20015 [QOK25940.1]
  IIE26_06540 [QOK28311.1]
  IIE26_11040 [QOK29155.1]
CBM50+CBM50+GH18
  IIE26_07565 [QOK28507.1]
  IIE26_27875 [QOK29933.1]
  IIE26_21625 [QOK26232.1]
CBM68+CBM48+GH13
  IIE26_16945 (PulA) [QOK25397.1]